A KEGG organism pathway
Organism: Microtus oregoni (creeping vole) (Eukaryotes > Animals > Mammals > Rodents)
Projected from a reference pathway through KEGG orthologs, so not all of it need apply to this organism.

Interactions and regulation (reference wiring, genes placed by orthology):
* Key: -> activation, -| inhibition, => induced expression, =| repressed expression, --- binding, -+- dissociation, ..> indirect effect, -/- lost interaction, ... state change.
* Ins -> Insr
* Insr -> Irs1 group (Irs1, Irs2, 121446140 [IRS3], 121436878 [IRS4], 121437242 [IRS4])
* Irs1 group -> Pik3ca group (Pik3ca, Pik3cb, Pik3r1, Pik3r2, 121441780 [PIK3CA_B_D], 121448116 [PIK3CA_B_D], 121448002 [PIK3R1_2_3])
* Pik3ca group -> Phosphatidylinositol-3,4,5-trisphosphate
* Phosphatidylinositol-3,4,5-trisphosphate -> Akt1/Akt3/Akt2
* Akt1/Akt3/Akt2 -> Adcy1 group (Adcy1, Adcy2, Adcy4, Adcy5, Adcy6, Adcy7, Adcy8, Adcy9, 121439713 [ADCY3], 121439725 [ADCY3])
* Akt1/Akt3/Akt2 -| Foxo1/Foxo3 (phosphorylation)
* Akt1/Akt3/Akt2 -> Mtor group (Mtor, Rptor, Akt1s1, 121448014 [MTOR], 121444089 [RAPTOR]) (phosphorylation)
* Akt1/Akt3/Akt2 -> Prkaa1 group (Prkaa1, Prkaa2, Prkab2, Prkab1, Prkag2, Prkag1, Prkag3) (indirect effect)
* Adcy1 group -> 3',5'-Cyclic AMP
* 3',5'-Cyclic AMP -> Prkacb/Prkaca
* Prkacb/Prkaca -| Foxo1/Foxo3 (phosphorylation)
* Foxo1/Foxo3 => Sod2; Cat; Atg5
* Prkaa1 group -| Mtor group
* Mtor group -> Rps6kb2/Rps6kb1 (phosphorylation)
* Igf1 -> Igf1r
* Igf1r -> Hras/Kras/Nras
* Hras/Kras/Nras -> Pik3ca group
* Ins/Igf1 -> Igf1r
* Igf1r -> Irs1; Pik3ca group
* Irs1 -> Pik3ca group
* Akt1/Akt3/Akt2 -| Foxo3 (phosphorylation)
* Akt1/Akt3/Akt2 -> Rptor group (Mtor, Rptor, 121448014 [MTOR], 121444089 [RAPTOR]) (phosphorylation)
* Foxo3 => Sod2/Sod1/121446310 [SOD1]; Hspa1l group (Hspa1l, Hspa1a, Hspa8, Cryab, 121434806 [HSPA1_6_8], 121435245 [HSPA1_6_8], 121436877 [HSPA1_6_8], 121437229 [HSPA1_6_8])
* Rptor group -> Rps6kb2/Rps6kb1 (phosphorylation)
* Rptor group -| Eif4ebp2
* Eif4ebp2 => Sod2/Sod1/121446310 [SOD1]; Hspa1l group
* Sirt1 -> Foxo1/Foxo3
* Prkaa1 group -| Rptor group
* Hdac1 group (Hdac1, Hdac2, 121438918 [HDAC1_2], 121443315 [HDAC1_2], 121443415 [HDAC1_2]) -| Sirt1 (indirect effect)
* Insr -> Irs1; Pik3cb group (Pik3ca, Pik3cb, 121441780 [PIK3CA_B_D], 121448116 [PIK3CA_B_D])
* Irs1 -> Pik3cb group
* Pik3cb group -> Phosphatidylinositol-3,4,5-trisphosphate
* Rps6kb2/Rps6kb1 -| Foxa2
* Foxa2 => Sod2; Cat
* Foxo3 => Sod2; Cat
* Sirt1 -> Foxo3

Genes:
* 121441780: phosphatidylinositol 4,5-bisphosphate 3-kinase catalytic subunit delta isoform-like [K00922; EC 2.7.1.153]
* 121448116: phosphatidylinositol 4,5-bisphosphate 3-kinase catalytic subunit delta isoform isoform X1 [K00922; EC 2.7.1.153]
* Pik3ca (121453059): phosphatidylinositol 4,5-bisphosphate 3-kinase catalytic subunit alpha isoform [K00922; EC 2.7.1.153]
* Pik3cb (121464321): phosphatidylinositol 4,5-bisphosphate 3-kinase catalytic subunit beta isoform isoform X1 [K00922; EC 2.7.1.153]
* 121448002: phosphatidylinositol 3-kinase regulatory subunit gamma isoform X1 [K02649]
* Pik3r1 (121455952): phosphatidylinositol 3-kinase regulatory subunit alpha isoform X1 [K02649]
* Pik3r2 (121462841): phosphatidylinositol 3-kinase regulatory subunit beta [K02649]
* Hras (121458090): GTPase HRas [K02833]
* 121434806: heat shock cognate 71 kDa protein-like isoform X1 [K03283]
* Hspa1l (121435244): heat shock 70 kDa protein 1-like [K03283]
* 121435245: heat shock 70 kDa protein 1A [K03283]
* Hspa1a (121435246): heat shock 70 kDa protein 1A [K03283]
* 121436877: heat shock cognate 71 kDa protein-like [K03283]
* 121437229: heat shock cognate 71 kDa protein-like [K03283]
* Hspa8 (121451608): heat shock cognate 71 kDa protein [K03283]
* Clpb (121463873): ATP-dependent Clp protease ATP-binding subunit ClpB [K03695]
* Cat (121465641): catalase [K03781; EC 1.11.1.6]
* Prkacb (121451033): cAMP-dependent protein kinase catalytic subunit beta isoform X1 [K04345; EC 2.7.11.11]
* Prkaca (121455756): cAMP-dependent protein kinase catalytic subunit alpha [K04345; EC 2.7.11.11]
* Akt1 (121434429): RAC-alpha serine/threonine-protein kinase [K04456; EC 2.7.11.1]
* Akt3 (121435875): RAC-gamma serine/threonine-protein kinase isoform X1 [K04456; EC 2.7.11.1]
* Akt2 (121449224): RAC-beta serine/threonine-protein kinase isoform X1 [K04456; EC 2.7.11.1]
* Ins (121457317): insulin [K04526]
* Insr (121465153): insulin receptor isoform X1 [K04527; EC 2.7.10.1]
* Sod2 (121466392): superoxide dismutase [Mn], mitochondrial [K04564; EC 1.15.1.1]
* 121446310: superoxide dismutase [Cu-Zn] [K04565; EC 1.15.1.1]
* Sod1 (121465280): superoxide dismutase [Cu-Zn] [K04565; EC 1.15.1.1]
* Rps6kb2 (121454174): ribosomal protein S6 kinase beta-2 isoform X1 [K04688; EC 2.7.11.1]
* Rps6kb1 (121457121): ribosomal protein S6 kinase beta-1 isoform X1 [K04688; EC 2.7.11.1]
* Igf1r (121453621): insulin-like growth factor 1 receptor isoform X1 [K05087; EC 2.7.10.1]
* Igf1 (121461353): insulin-like growth factor I isoform X1 [K05459]
* 121438918: LOW QUALITY PROTEIN: histone deacetylase 1-like [K06067; EC 3.5.1.98]
* 121443315: LOW QUALITY PROTEIN: histone deacetylase 1-like [K06067; EC 3.5.1.98]
* 121443415: LOW QUALITY PROTEIN: histone deacetylase 1-like [K06067; EC 3.5.1.98]
* Hdac1 (121448269): histone deacetylase 1 [K06067; EC 3.5.1.98]
* Hdac2 (121449324): histone deacetylase 2 [K06067; EC 3.5.1.98]
* Irs2 (121462188): insulin receptor substrate 2 [K07187]
* Prkaa1 (121432949): 5'-AMP-activated protein kinase catalytic subunit alpha-1 isoform X1 [K07198; EC 2.7.11.31]
* Prkaa2 (121447974): 5'-AMP-activated protein kinase catalytic subunit alpha-2 isoform X1 [K07198; EC 2.7.11.31]
* Prkab2 (121438000): 5'-AMP-activated protein kinase subunit beta-2 [K07199]
* Prkab1 (121446539): 5'-AMP-activated protein kinase subunit beta-1 [K07199]
* Prkag2 (121439948): 5'-AMP-activated protein kinase subunit gamma-2 isoform X1 [K07200]
* Prkag1 (121441426): 5'-AMP-activated protein kinase subunit gamma-1 [K07200]
* Prkag3 (121447397): 5'-AMP-activated protein kinase subunit gamma-3 [K07200]
* Foxo1 (121452809): forkhead box protein O1 [K07201]
* Mtor (121441746): serine/threonine-protein kinase mTOR [K07203; EC 2.7.11.1]
* 121448014: serine/threonine-protein kinase mTOR [K07203; EC 2.7.11.1]
* Rptor (121436133): regulatory-associated protein of mTOR isoform X1 [K07204]
* 121444089: regulatory-associated protein of mTOR-like [K07204]
* Kras (121466497): GTPase KRas isoform X1 [K07827]
* Nras (121437938): GTPase NRas [K07828]
* Foxa2 (121460218): hepatocyte nuclear factor 3-beta isoform X1 [K08035]
* Adcy1 (121459308): adenylate cyclase type 1 [K08041; EC 4.6.1.1]
* Adcy2 (121433645): adenylate cyclase type 2 [K08042; EC 4.6.1.1]
* 121439713: adenylate cyclase 3 [K08043; EC 4.6.1.1]
* 121439725: adenylate cyclase 3 [K08043; EC 4.6.1.1]
* Adcy4 (121434995): adenylate cyclase type 4 [K08044; EC 4.6.1.1]
* Adcy5 (121461694): adenylate cyclase type 5 [K08045; EC 4.6.1.1]
* Adcy6 (121441427): adenylate cyclase type 6 isoform X1 [K08046; EC 4.6.1.1]
* Adcy7 (121446853): adenylate cyclase type 7 [K08047; EC 4.6.1.1]
* Adcy8 (121461516): adenylate cyclase type 8 isoform X1 [K08048; EC 4.6.1.1]
* Adcy9 (121463621): adenylate cyclase type 9 isoform X1 [K08049; EC 4.6.1.1]
* Atg5 (121450087): autophagy protein 5 [K08339]
* Foxo3 (121450039): forkhead box protein O3 [K09408]
* Cryab (121438185): alpha-crystallin B chain [K09542]
* Sirt1 (121451034): NAD-dependent protein deacetylase sirtuin-1 isoform X1 [K11411; EC 2.3.1.286]
* Irs1 (121446925): insulin receptor substrate 1 [K16172]
* Akt1s1 (121452091): proline-rich AKT1 substrate 1 isoform X1 [K16184]
* 121446140: insulin receptor substrate 1-like [K17445]
* 121436878: LOW QUALITY PROTEIN: insulin receptor substrate 4-like [K17446]
* 121437242: LOW QUALITY PROTEIN: insulin receptor substrate 4-like [K17446]
* Eif4ebp2 (121450505): eukaryotic translation initiation factor 4E binding protein 2 [K18644]

The pathway described above: Longevity regulating pathway - multiple species - Microtus oregoni (creeping vole)
KEGG pathway morg04213
Class: Organismal Systems > Aging
